Vesicle trafficking > post-Golgi trafficking > vesicle tethering > RAB-GTPase membrane association > RAB-GTPase geranylgeranyltransferase (RGT) complex > accessory subunit
Aquilegia oxysepala, MapMan bin assignment (PLAZA 5.0)

Identifier: 22.3.4.4.1.3
Parent bin: Vesicle trafficking > post-Golgi trafficking > vesicle tethering > RAB-GTPase membrane association > RAB-GTPase geranylgeranyltransferase (RGT) complex

Genes assigned to this bin (1):
- Aqoxy3G00208
